Protoheme biosynthesis in Pachysolen tannophilus NRRL Y-2460

Class: Porphyrin-containing compound metabolism. Proteins placed by automatic annotation (unreviewed entries).

Sub-pathway: protoheme from protoporphyrin-IX
Step 1 of 1: protoporphyrin ferrochelatase (EC 4.98.1.1). Genes: PACTADRAFT_51257 (A0A1E4TRN2)
  heme b + 2 H(+) = protoporphyrin IX + Fe(2+) [RHEA:22584]
